gene19130-v1.0-hybrid targets
Fragaria vesca, PlantRegMap

Method: promoter scan with the factor's binding motif, no further support

Genes with the motif in their promoter (168):
gene00151-v1.0-hybrid, gene00255-v1.0-hybrid, gene00386-v1.0-hybrid, gene00706-v1.0-hybrid, gene00951-v1.0-hybrid, gene01040-v1.0-hybrid, gene01381-v1.0-hybrid, gene01624-v1.0-hybrid, gene01740-v1.0-hybrid, gene01892-v1.0-hybrid, gene01930-v1.0-hybrid, gene02093-v1.0-hybrid, gene02094-v1.0-hybrid, gene02124-v1.0-hybrid, gene02576-v1.0-hybrid, gene02616-v1.0-hybrid, gene02689-v1.0-hybrid, gene03017-v1.0-hybrid, gene03440-v1.0-hybrid, gene03560-v1.0-hybrid, gene03755-v1.0-hybrid, gene03910-v1.0-hybrid, gene04200-v1.0-hybrid, gene04221-v1.0-hybrid, gene04266-v1.0-hybrid,
gene04368-v1.0-hybrid, gene04477-v1.0-hybrid, gene04496-v1.0-hybrid, gene04890-v1.0-hybrid, gene05634-v1.0-hybrid, gene05657-v1.0-hybrid, gene06073-v1.0-hybrid, gene06740-v1.0-hybrid, gene06895-v1.0-hybrid, gene07335-v1.0-hybrid, gene07375-v1.0-hybrid, gene07376-v1.0-hybrid, gene07944-v1.0-hybrid, gene07959-v1.0-hybrid, gene08358-v1.0-hybrid, gene08373-v1.0-hybrid, gene08414-v1.0-hybrid, gene08709-v1.0-hybrid, gene08812-v1.0-hybrid, gene08813-v1.0-hybrid, gene09509-v1.0-hybrid, gene09852-v1.0-hybrid, gene10068-v1.0-hybrid, gene10445-v1.0-hybrid, gene10523-v1.0-hybrid,
gene10706-v1.0-hybrid, gene11039-v1.0-hybrid, gene11393-v1.0-hybrid, gene11489-v1.0-hybrid, gene11871-v1.0-hybrid, gene11872-v1.0-hybrid, gene12145-v1.0-hybrid, gene12524-v1.0-hybrid, gene12545-v1.0-hybrid, gene12599-v1.0-hybrid, gene12621-v1.0-hybrid, gene12675-v1.0-hybrid, gene12990-v1.0-hybrid, gene13071-v1.0-hybrid, gene13331-v1.0-hybrid, gene13393-v1.0-hybrid, gene13510-v1.0-hybrid, gene13511-v1.0-hybrid, gene14156-v1.0-hybrid, gene14223-v1.0-hybrid, gene14374-v1.0-hybrid, gene14489-v1.0-hybrid, gene14627-v1.0-hybrid, gene14782-v1.0-hybrid, gene15082-v1.0-hybrid,
gene15104-v1.0-hybrid, gene15349-v1.0-hybrid, gene15711-v1.0-hybrid, gene15802-v1.0-hybrid, gene16271-v1.0-hybrid, gene16343-v1.0-hybrid, gene16359-v1.0-hybrid, gene16971-v1.0-hybrid, gene17378-v1.0-hybrid, gene17446-v1.0-hybrid, gene17541-v1.0-hybrid, gene17987-v1.0-hybrid, gene18457-v1.0-hybrid, gene18544-v1.0-hybrid, gene18593-v1.0-hybrid, gene18790-v1.0-hybrid, gene18796-v1.0-hybrid, gene19060-v1.0-hybrid, gene19139-v1.0-hybrid, gene20482-v1.0-hybrid, gene20544-v1.0-hybrid, gene20625-v1.0-hybrid, gene20744-v1.0-hybrid, gene20779-v1.0-hybrid, gene21324-v1.0-hybrid,
gene21563-v1.0-hybrid, gene21991-v1.0-hybrid, gene22326-v1.0-hybrid, gene22333-v1.0-hybrid, gene22343-v1.0-hybrid, gene22378-v1.0-hybrid, gene22400-v1.0-hybrid, gene22590-v1.0-hybrid, gene22671-v1.0-hybrid, gene23019-v1.0-hybrid, gene23151-v1.0-hybrid, gene23374-v1.0-hybrid, gene23393-v1.0-hybrid, gene23582-v1.0-hybrid, gene23750-v1.0-hybrid, gene23789-v1.0-hybrid, gene24041-v1.0-hybrid, gene24188-v1.0-hybrid, gene24275-v1.0-hybrid, gene24646-v1.0-hybrid, gene24760-v1.0-hybrid, gene24944-v1.0-hybrid, gene25200-v1.0-hybrid, gene25355-v1.0-hybrid, gene25768-v1.0-hybrid,
gene25790-v1.0-hybrid, gene25896-v1.0-hybrid, gene25911-v1.0-hybrid, gene26497-v1.0-hybrid, gene26600-v1.0-hybrid, gene26679-v1.0-hybrid, gene26811-v1.0-hybrid, gene26931-v1.0-hybrid, gene27158-v1.0-hybrid, gene27184-v1.0-hybrid, gene27247-v1.0-hybrid, gene27253-v1.0-hybrid, gene27258-v1.0-hybrid, gene27353-v1.0-hybrid, gene27671-v1.0-hybrid, gene27811-v1.0-hybrid, gene28271-v1.0-hybrid, gene28904-v1.0-hybrid, gene28996-v1.0-hybrid, gene29138-v1.0-hybrid, gene29789-v1.0-hybrid, gene29901-v1.0-hybrid, gene29902-v1.0-hybrid, gene30342-v1.0-hybrid, gene30633-v1.0-hybrid,
gene30658-v1.0-hybrid, gene30764-v1.0-hybrid, gene30995-v1.0-hybrid, gene31090-v1.0-hybrid, gene31316-v1.0-hybrid, gene31402-v1.0-hybrid, gene31413-v1.0-hybrid, gene31582-v1.0-hybrid, gene31717-v1.0-hybrid, gene31736-v1.0-hybrid, gene32069-v1.0-hybrid, gene32254-v1.0-hybrid, gene32501-v1.0-hybrid, gene32532-v1.0-hybrid, gene34094-v1.0-hybrid, gene34795-v1.0-hybrid, gene34945-v1.0-hybrid, gene35151-v1.0-hybrid
